Spermidine biosynthesis in Prauserella muralis

Class: Amine and polyamine biosynthesis. Proteins placed by automatic annotation (unreviewed entries).

Sub-pathway: spermidine from putrescine
Step 1 of 1: spermidine synthase (EC 2.5.1.16). Genes: speE (BAY60_17155, A0A2V4B201)
  S-adenosyl 3-(methylsulfanyl)propylamine + putrescine = S-methyl-5'-thioadenosine + spermidine + H(+) [RHEA:12721]
